# Phosphonate and phosphinate metabolism - Panthera uncia (snow leopard)
KEGG pathway puc00440
Organism: Panthera uncia (snow leopard) (Eukaryotes > Animals > Mammals > Carnivora)
Derived from the reference map by orthology, which does not show that the pathway is active here.
Class: Metabolism > Metabolism of other amino acids

Natural products containing carbon-phosphorous bonds, so-called C-P compounds, are derivatives of phosphonate and phosphinate with substitution of alkyl group for hydrogen of phosphorus-hydrogen bonds. C-P compounds have been found in many organisms, but only protists and bacteria, mostly Actinobacteria, have biosynthetic capacity. A common reaction in the biosynthetic pathway is C-P bond forming reaction from phosphoenolpyruvate (PEP) to phosphonopyruvate (PnPy) catalyzed by PEP phosphomutase. 2-Aminoethylphosphonate (AEP) is the most abundant C-P compound in the natural world. AEP derivatives include phosphonoprotein, phosphonoglycan, and phosphonolipid. Other known C-P compounds are bioactive substances used in medicine (antibiotics) and agriculture (herbicide) such as fosfomycin, FR-33289, rhizocticin, and bialaphos.

Reactions
  2-Aminoethylphosphonate => CMP-2-aminoethylphosphonate. CTP + 2-Aminoethylphosphonate <=> Diphosphate + CMP-2-aminoethylphosphonate (R04247, EC 2.7.7.14). Catalysed by ethanolamine-phosphate cytidylyltransferase: PCYT2 (125926241).
  CMP-2-aminoethylphosphonate => Diacylglyceryl-2-aminoethylphosphonate. CMP-2-aminoethylphosphonate + 1,2-Diacyl-sn-glycerol <=> CMP + Diacylglyceryl-2-aminoethylphosphonate (R04920, EC 2.7.8.1). Catalysed by ethanolaminephosphotransferase: SELENOI (125937618); choline/ethanolamine phosphotransferase: CEPT1 (125912264).
  N-Trimethyl-2-aminoethylphosphonate => CMP-N-trimethyl-2-aminoethylphosphonate. CTP + N-Trimethyl-2-aminoethylphosphonate <=> Diphosphate + CMP-N-trimethyl-2-aminoethylphosphonate (R02590, EC 2.7.7.15). Catalysed by choline-phosphate cytidylyltransferase: PCYT1A (125921807), PCYT1B (125931563).
  CMP-N-trimethyl-2-aminoethylphosphonate => Diacylglyceryl-N-trimethyl-2-aminoethylphosphonate. CMP-N-trimethyl-2-aminoethylphosphonate + 1,2-Diacyl-sn-glycerol <=> CMP + Diacylglyceryl-N-trimethyl-2-aminoethylphosphonate (R04922, EC 2.7.8.2). Catalysed by diacylglycerol cholinephosphotransferase: CHPT1 (125919480); choline/ethanolamine phosphotransferase: CEPT1.
